Pathway: Vitamin B6 metabolism - Mycobacterium hainanense
KEGG pathway mhaf00750
Organism: Mycobacterium hainanense (Prokaryotes > Bacteria > Actinomycetota > Mycobacterium)
Genes are placed on KEGG's reference pathway by orthology. The organism may not use every step.
Only part of this genome's gene assignments is listed here.
Class: Metabolism > Metabolism of cofactors and vitamins

## Reactions
* 2-Oxo-3-hydroxy-4-phosphobutanoate <=> O-Phospho-4-hydroxy-L-threonine. O-Phospho-4-hydroxy-L-threonine + 2-Oxoglutarate <=> 2-Oxo-3-hydroxy-4-phosphobutanoate + L-Glutamate (R05085, EC 2.6.1.52). Catalysed by phosphoserine aminotransferase: serC (ACEL92_04905).
* Pyridoxine phosphate => Pyridoxal phosphate. Pyridoxine phosphate + Oxygen <=> Hydrogen peroxide + Pyridoxal phosphate (R00278, EC 1.4.3.5). Catalysed by pyridoxamine 5'-phosphate oxidase: pdxH (ACEL92_04930).
* D-Ribose 5-phosphate + D-Glyceraldehyde 3-phosphate + L-Glutamine => Pyridoxal phosphate. D-Ribose 5-phosphate + D-Glyceraldehyde 3-phosphate + L-Glutamine <=> Pyridoxal phosphate + L-Glutamate + 3 H2O + Orthophosphate (R10089, EC 4.3.3.6). Catalysed by pyridoxal 5'-phosphate synthase pdxS subunit: pdxS (ACEL92_16935); pyridoxal 5'-phosphate synthase pdxT subunit: pdxT (ACEL92_16925).
* O-Phospho-4-hydroxy-L-threonine => 4-Hydroxy-L-threonine. O-Phospho-4-hydroxy-L-threonine + H2O <=> 4-Hydroxy-L-threonine + Orthophosphate (R05086, EC 4.2.3.1). Catalysed by threonine synthase: thrC (ACEL92_07655).
* Pyridoxine <=> Pyridoxal. Pyridoxine + Oxygen <=> Pyridoxal + Hydrogen peroxide (R01711, EC 1.4.3.5). Catalysed by pyridoxamine 5'-phosphate oxidase: pdxH.
* Pyridoxamine phosphate => Pyridoxal phosphate. Pyridoxamine phosphate + H2O + Oxygen <=> Pyridoxal phosphate + Ammonia + Hydrogen peroxide (R00277, EC 1.4.3.5). Catalysed by pyridoxamine 5'-phosphate oxidase: pdxH.
* Pyridoxamine <=> Pyridoxal. Pyridoxamine + H2O + Oxygen <=> Pyridoxal + Ammonia + Hydrogen peroxide (R01710, EC 1.4.3.5). Catalysed by pyridoxamine 5'-phosphate oxidase: pdxH.

## Modules complete in this genome
* Pyridoxal phosphate biosynthesis, R5P + glyceraldehyde-3P + glutamine => pyridoxal-P (M00916)
